Molybdopterin biosynthesis in Gordonia sihwensis NBRC 108236

Class: Cofactor biosynthesis. Proteins placed by automatic annotation (unreviewed entries).

Member: molybdopterin molybdotransferase (EC 2.10.1.1). Genes: moeA (GSI01S_02_01240, L7LFJ2), moeA (GSI01S_08_01180, L7LHP1)
  adenylyl-molybdopterin + molybdate = Mo-molybdopterin + AMP + H(+) [RHEA:35047]
Member: GTP 3',8-cyclase (EC 4.1.99.22). Genes: moaA (GSI01S_08_01230, L7LHP6)
  GTP + AH2 + S-adenosyl-L-methionine = (8S)-3',8-cyclo-7,8-dihydroguanosine 5'-triphosphate + 5'-deoxyadenosine + L-methionine + A + H(+) [RHEA:49576]
Member: cyclic pyranopterin monophosphate synthase (EC 4.6.1.17). Genes: moaC (GSI01S_08_01190, L7LJI1)
  (8S)-3',8-cyclo-7,8-dihydroguanosine 5'-triphosphate = cyclic pyranopterin phosphate + diphosphate [RHEA:49580]
Other members. Genes: moaB (GSI01S_08_01250, L7LJN6)
